Organism: Planococcus glaciei. Proteins placed by automatic annotation (unreviewed entries).

Other members. Genes: HF394_13955 (A0A7H8QGT7)

Pathway: acetoin degradation (ketone degradation) in Planococcus glaciei.
